Protein biosynthesis > aminoacyl-tRNA synthetase activities > glutamyl-tRNA-dependent amidotransferase complex > component GatB
Avicennia marina, MapMan bin assignment (PLAZA 5.0)

Identifier: 17.2.8.2
Parent bin: Protein biosynthesis > aminoacyl-tRNA synthetase activities > glutamyl-tRNA-dependent amidotransferase complex

Genes assigned to this bin (1):
- MSTRG.4187
